One subsystem of EMBL GEMs Oceanibacterium hippocampi CECT 7691, a genome-scale metabolic model of Oceanibacterium hippocampi CECT 7691: 5 reactions and 8 genes.
The model file names no subsystems; reactions are grouped by the subsystem or pathway that their identifiers have in BiGG, VMH, KEGG or MetaCyc, so a group may be only a fragment of its pathway.

- Acetyl-CoA + Glyoxylate + H2O => CoA + H+ + L-Malate in the cytosol. Malate synthase (EC 2.3.3.9), encoded by WP_085883718.1.
- L-Malate + NADP+ => CO2 + NADPH + Pyruvate in the cytosol. Malic enzyme (NADP) (EC 1.1.1.40), encoded by WP_085881796.1 or WP_085882930.1 or WP_085884045.1.
- H2O + Diphosphate => H+ + 2 Phosphate in the cytosol. Inorganic diphosphatase (EC 3.6.1.1), encoded by WP_085883213.1 or WP_085883358.1 or WP_085885663.1.
- H2O + Inorganic triphosphate => H+ + Phosphate + Diphosphate in the cytosol. Inorganic triphosphatase (EC 3.6.1.25), encoded by WP_085883213.1 or WP_085885663.1.
- ATP + Oxaloacetate => ADP + CO2 + Phosphoenolpyruvate in the cytosol. Phosphoenolpyruvate carboxykinase (EC 4.1.1.49), encoded by WP_085881897.1.

Subsystem: Anaplerotic Reactions